One subsystem of AGORA2 Lactobacillus gasseri ERR2221164, a genome-scale metabolic model of Lactobacillus gasseri ERR2221164, version 2.01: 7 reactions and 10 genes.
Reactions are grouped by the subsystem they have in other AGORA2 strains.

reaction | equation | compartment | EC | gene rule | PMID
ATP synthase (four protons for one ATP) | ADP [cytoplasm] + 4 H+ [extracellular] + phosphate [cytoplasm] → ATP [cytoplasm] + H2O [cytoplasm] + 3 H+ [cytoplasm] | several | 3.6.3.14 | unknown gene and ERR2221164.contigs.RAST.CDS.953 and ERR2221164.contigs.RAST.CDS.954 and unknown gene and ERR2221164.contigs.RAST.CDS.952 and ERR2221164.contigs.RAST.CDS.956 and unknown genes and ERR2221164.contigs.RAST.CDS.955 | -
cytochrome oxidase bd (ubiquinol-8: 2 protons) | 2 H+ [cytoplasm] + 0.5 O2 [cytoplasm] + Ubiquinol-8 [cytoplasm] → H2O [cytoplasm] + 2 H+ [extracellular] + Ubiquinone-8 [cytoplasm] | several | 1.10.3.14 | (ERR2221164.contigs.RAST.CDS.1267 and ERR2221164.contigs.RAST.CDS.1266) or (ERR2221164.contigs.RAST.CDS.1264 and unknown genes and ERR2221164.contigs.RAST.CDS.1265 and unknown genes | -
hydrogenase (ubiquinone-8: 2 protons) | Hydrogen [cytoplasm] + 2 H+ [cytoplasm] + Ubiquinone-8 [cytoplasm] → 2 H+ [extracellular] + Ubiquinol-8 [cytoplasm] | several | 1.12.99.6 | ERR2221164.contigs.RAST.CDS.1267 and unknown genes | -
NADH dehydrogenase (ubiquinone-8 ) | H+ + NADH + Ubiquinone-8 → NAD+ + Ubiquinol-8 | cytoplasm | 1.6.5.3 | ERR2221164.contigs.RAST.CDS.1694 | -
NADH dehydrogenase (demethylmenaquinone-8 & 0 protons) | 2-Demethylmenaquinone 8 + H+ + NADH → 2-Demethylmenaquinol 8 + NAD+ | cytoplasm | 1.6.5.3 | ERR2221164.contigs.RAST.CDS.1694 | -
cytochrome oxidase bd (menaquinol-8: 2 protons) | 2 H+ [cytoplasm] + Menaquinol 8 [cytoplasm] + 0.5 O2 [cytoplasm] → H2O [cytoplasm] + 2 H+ [extracellular] + Menaquinone 8 [cytoplasm] | several | 1.10.3.12 | ERR2221164.contigs.RAST.CDS.1267 or ERR2221164.contigs.RAST.CDS.1266 | -
NADH dehydrogenase (menaquinone-8 & 0 protons) | H+ + Menaquinone 8 + NADH → Menaquinol 8 + NAD+ | cytoplasm | 1.6.5.3 | ERR2221164.contigs.RAST.CDS.1694 | -

Genes: ERR2221164.contigs.RAST.CDS.953, ERR2221164.contigs.RAST.CDS.954, ERR2221164.contigs.RAST.CDS.952, ERR2221164.contigs.RAST.CDS.956, ERR2221164.contigs.RAST.CDS.955, ERR2221164.contigs.RAST.CDS.1267, ERR2221164.contigs.RAST.CDS.1266, ERR2221164.contigs.RAST.CDS.1264, ERR2221164.contigs.RAST.CDS.1265, ERR2221164.contigs.RAST.CDS.1694

Subsystem: Respiration